Fatty Acid Metabolism in Legionella massiliensis LegA
Subsystem of EMBL GEMs Legionella massiliensis LegA, a genome-scale metabolic model of Legionella massiliensis LegA. It holds 3 reactions and 1 gene.
The model file names no subsystems; reactions are grouped by the subsystem or pathway that their identifiers have in BiGG, VMH, KEGG or MetaCyc, so a group may be only a fragment of its pathway.

1. Palmitoyl CoA desaturase  n C160CoA   n C161CoA, EC 1.14.19.1
   H+ + Nicotinamide adenine dinucleotide phosphate - reduced + O2 + Palmitoyl-CoA (n-C16:0CoA) => 2 H2O + Hexadecenoyl-CoA (n-C16:1CoA) + Nicotinamide adenine dinucleotide phosphate  (cytosol)
   Genes: WP_052403054.1

2. Stearoyl CoA desaturase  n C180CoA   n C181CoA, EC 1.14.19.1
   H+ + Nicotinamide adenine dinucleotide phosphate - reduced + O2 + Stearoyl-CoA (n-C18:0CoA) => 2 H2O + Nicotinamide adenine dinucleotide phosphate + Octadecenoyl-CoA (n-C18:1CoA)  (cytosol)
   Genes: WP_052403054.1

3. FAS200
   3 H+ + Malonyl-CoA + 2 Nicotinamide adenine dinucleotide phosphate - reduced + Octadecanoate (n-C18:0) => CO2 + Coenzyme A + H2O + 2 Nicotinamide adenine dinucleotide phosphate + Arachidic acid  (cytosol)